Organism: Ostreococcus lucimarinus
Source: MapMan bin assignment (Mercator4 X4, Ensembl Plants 39)

Magnesium-chelatase complex (7):
OSTLU_45384, OSTLU_29195, OSTLU_38488, OSTLU_776, ChlI, OSTLU_10367, OSTLU_49527

Mg-protoporphyrin IX O-methyltransferase (1):
- OSTLU_35500 (hypothetical protein)

Mg-protoporphyrin IX monomethylester cyclase complex (2):
OSTLU_9419 OSTLU_47501

Divinyl chlorophyllide-a 8-vinyl-reductase (1):
- OSTLU_27566 (hypothetical protein)

Protochlorophyllide oxidoreductase (POR) activities (3):
OSTLU_42185, OSTLU_4180, OSTLU_4520

Interconversions (5):
- OSTLU_16384 (hypothetical protein)
- OSTLU_36251 (predicted protein)
- Ggh (geranylgeranyl reductase)
- OSTLU_5015 (predicted protein)
- OSTLU_39837 (predicted protein)

Breakdown (4):
- OSTLU_3905 (predicted protein)
- OSTLU_4818 (predicted protein)
- OSTLU_27130 (predicted protein)
- OSTLU_29779 (predicted protein)

MapMan bin: Coenzyme metabolism > tetrapyrrol biosynthesis > chlorophyll metabolism
Identifier: 7.12.6
Parent bin: Coenzyme metabolism > tetrapyrrol biosynthesis
Child terms with annotated genes: Coenzyme metabolism > tetrapyrrol biosynthesis > chlorophyll metabolism > magnesium-chelatase complex (7); Coenzyme metabolism > tetrapyrrol biosynthesis > chlorophyll metabolism > Mg-protoporphyrin IX O-methyltransferase (1); Coenzyme metabolism > tetrapyrrol biosynthesis > chlorophyll metabolism > Mg-protoporphyrin IX monomethylester cyclase complex (2); Coenzyme metabolism > tetrapyrrol biosynthesis > chlorophyll metabolism > divinyl chlorophyllide-a 8-vinyl-reductase (1); Coenzyme metabolism > tetrapyrrol biosynthesis > chlorophyll metabolism > protochlorophyllide oxidoreductase (POR) activities (3); Coenzyme metabolism > tetrapyrrol biosynthesis > chlorophyll metabolism > chlorophyll(ide) interconversions (5); Coenzyme metabolism > tetrapyrrol biosynthesis > chlorophyll metabolism > chlorophyll breakdown (4)
